MapMan bin: Solute transport > carrier-mediated transport > DMT superfamily > NST-TPT group > nucleotide sugar transporter (UUAT)
Species: Setaria italica
Database: MapMan bin assignment (PLAZA 5.0)
Identifier: 24.2.1.1.11
Parent bin: Solute transport > carrier-mediated transport > DMT superfamily > NST-TPT group

Genes assigned to this bin (3):
- Seita.3G045000
- Seita.2G443800
- Seita.9G443900
